A KEGG organism pathway
Organism: Glutamicibacter sp. ZJUTW (Prokaryotes > Bacteria > Actinomycetota > Glutamicibacter)
Projected from a reference pathway through KEGG orthologs, so not all of it need apply to this organism.

[Reaction sequence 1 (genes listed for only part of it)]
(1) trans-Cinnamate => cis-3-(3-Carboxyethenyl)-3,5-cyclohexadiene-1,2-diol. trans-Cinnamate + Oxygen + NADH + H+ <=> cis-3-(3-Carboxyethenyl)-3,5-cyclohexadiene-1,2-diol + NAD+ (R06783, EC 1.14.12.19). Catalysed by 3-phenylpropionate/trans-cinnamate dioxygenase ferredoxin reductase component: F0M17_13320, F0M17_13695, F0M17_15620; 3-phenylpropionate/trans-cinnamate dioxygenase ferredoxin component: F0M17_13700.
(2) cis-3-(3-Carboxyethenyl)-3,5-cyclohexadiene-1,2-diol => trans-2,3-Dihydroxycinnamate. Reaction R06785. No gene is listed for this step.
(3) From the substrate of step 1: trans-Cinnamate => trans-3-Hydroxycinnamate. Reaction R06781. No gene is listed for this step.
(4) trans-3-Hydroxycinnamate => trans-2,3-Dihydroxycinnamate. trans-3-Hydroxycinnamate + Oxygen + NADH + H+ <=> trans-2,3-Dihydroxycinnamate + H2O + NAD+ (R06787, EC 1.14.13.127). Catalysed by 3-(3-hydroxy-phenyl)propionate hydroxylase: F0M17_15900, F0M17_15960.
(5) trans-2,3-Dihydroxycinnamate => 2-Hydroxy-6-ketononatrienedioate. trans-2,3-Dihydroxycinnamate + Oxygen <=> 2-Hydroxy-6-ketononatrienedioate (R06788, EC 1.13.11.16). Catalysed by 2,3-dihydroxyphenylpropionate 1,2-dioxygenase: F0M17_15925.
(6) 2-Hydroxy-6-ketononatrienedioate => 2-Hydroxy-2,4-pentadienoate. 2-Hydroxy-6-ketononatrienedioate + H2O <=> 2-Hydroxy-2,4-pentadienoate + Fumarate (R06789, EC 3.7.1.14). Catalysed by 2-hydroxy-6-oxonona-2,4-dienedioate hydrolase: F0M17_15920.
(7) 2-Hydroxy-2,4-pentadienoate => 4-Hydroxy-2-oxopentanoate. 2-Hydroxy-2,4-pentadienoate + H2O <=> 4-Hydroxy-2-oxopentanoate (R02601, EC 4.2.1.80). Catalysed by 2-keto-4-pentenoate hydratase: F0M17_15915.
(8) 4-Hydroxy-2-oxopentanoate => Acetaldehyde. Reaction R00750. No gene is listed for this step.
(9) Acetaldehyde <=> Acetyl-CoA. Reaction R00228. No gene is listed for this step.

[Reaction sequence 2 (genes listed for only part of it)]
(1) Phenylacetic acid => Phenylacetyl-CoA. ATP + Phenylacetic acid + CoA <=> AMP + Diphosphate + Phenylacetyl-CoA (R02539, EC 6.2.1.30). Catalysed by phenylacetate-CoA ligase: paaF (F0M17_12025).
(2) Phenylacetyl-CoA => 2-(1,2-Epoxy-1,2-dihydrophenyl)acetyl-CoA. Phenylacetyl-CoA + Oxygen + NADPH + H+ <=> 2-(1,2-Epoxy-1,2-dihydrophenyl)acetyl-CoA + H2O + NADP+ (R09838, EC 1.14.13.149). Catalysed by ring-1,2-phenylacetyl-CoA epoxidase subunit PaaA: paaA (F0M17_11990); ring-1,2-phenylacetyl-CoA epoxidase subunit PaaB: F0M17_11985; ring-1,2-phenylacetyl-CoA epoxidase subunit PaaC: paaC (F0M17_11980); ring-1,2-phenylacetyl-CoA epoxidase subunit PaaD: paaJ (F0M17_11975); ring-1,2-phenylacetyl-CoA epoxidase subunit PaaE: paaK (F0M17_11970).
(3) 2-(1,2-Epoxy-1,2-dihydrophenyl)acetyl-CoA => 2-Oxepin-2(3H)-ylideneacetyl-CoA. Reaction R09837. No gene is listed for this step.
(4) 2-Oxepin-2(3H)-ylideneacetyl-CoA => 3-Oxo-5,6-dehydrosuberyl-CoA semialdehyde. 2-Oxepin-2(3H)-ylideneacetyl-CoA + H2O <=> 3-Oxo-5,6-dehydrosuberyl-CoA semialdehyde (R09836, EC 3.3.2.12). Catalysed by oxepin-CoA hydrolase / 3-oxo-5,6-dehydrosuberyl-CoA semialdehyde dehydrogenase: paaZ (F0M17_12045).
(5) 3-Oxo-5,6-dehydrosuberyl-CoA semialdehyde => 3-Oxo-5,6-dehydrosuberyl-CoA. 3-Oxo-5,6-dehydrosuberyl-CoA semialdehyde + NADP+ + H2O <=> 3-Oxo-5,6-dehydrosuberyl-CoA + NADPH + H+ (R09820, EC 1.2.1.91). Catalysed by oxepin-CoA hydrolase / 3-oxo-5,6-dehydrosuberyl-CoA semialdehyde dehydrogenase: paaZ.
(6) 3-Oxo-5,6-dehydrosuberyl-CoA => 5-Carboxy-2-pentenoyl-CoA. Reaction R09839. No gene is listed for this step.
(7) 5-Carboxy-2-pentenoyl-CoA => (3S)-3-Hydroxyadipyl-CoA. Reaction R06942. No gene is listed for this step.
(8) (3S)-3-Hydroxyadipyl-CoA => 3-Oxoadipyl-CoA. (3S)-3-Hydroxyadipyl-CoA + NAD+ <=> 3-Oxoadipyl-CoA + NADH + H+ (R06941, EC 1.1.1.157). Catalysed by 3-hydroxybutyryl-CoA dehydrogenase: F0M17_03105, F0M17_12070.
(9) 3-Oxoadipyl-CoA => Succinyl-CoA. Reaction R00829. No gene is listed for this step.

[Further reactions]
* 3-(2,3-Dihydroxyphenyl)propanoate => 2-Hydroxy-6-oxonona-2,4-diene-1,9-dioate. 3-(2,3-Dihydroxyphenyl)propanoate + Oxygen <=> 2-Hydroxy-6-oxonona-2,4-diene-1,9-dioate (R04376, EC 1.13.11.16). Catalysed by 2,3-dihydroxyphenylpropionate 1,2-dioxygenase: F0M17_15925.
* 2-Hydroxy-6-oxonona-2,4-diene-1,9-dioate => Succinate + 2-Hydroxy-2,4-pentadienoate. 2-Hydroxy-2,4-pentadienoate + Succinate <=> 2-Hydroxy-6-oxonona-2,4-diene-1,9-dioate + H2O (R02603, EC 3.7.1.14). Catalysed by 2-hydroxy-6-oxonona-2,4-dienedioate hydrolase: F0M17_15920.
* 3-(3-Hydroxyphenyl)propanoic acid => 3-(2,3-Dihydroxyphenyl)propanoate. 3-(3-Hydroxyphenyl)propanoic acid + Oxygen + NADH + H+ <=> 3-(2,3-Dihydroxyphenyl)propanoate + H2O + NAD+ (R06786, EC 1.14.13.127). Catalysed by 3-(3-hydroxy-phenyl)propionate hydroxylase: F0M17_15900, F0M17_15960.
* Phenylpropanoate => cis-3-(Carboxy-ethyl)-3,5-cyclo-hexadiene-1,2-diol. Phenylpropanoate + Oxygen + NADH + H+ <=> cis-3-(Carboxy-ethyl)-3,5-cyclo-hexadiene-1,2-diol + NAD+ (R06782, EC 1.14.12.19). Catalysed by 3-phenylpropionate/trans-cinnamate dioxygenase ferredoxin reductase component: F0M17_13320, F0M17_13695, F0M17_15620; 3-phenylpropionate/trans-cinnamate dioxygenase ferredoxin component: F0M17_13700.
* Phenylacetyl-CoA => Phenylacetic acid. Phenylacetyl-CoA + H2O <=> Phenylacetic acid + CoA (R09840, EC 3.1.2.-). Catalysed by acyl-CoA thioesterase: paaI (F0M17_12020).
* Phenylpyruvate <=> L-Phenylalanine. L-Phenylalanine + 2-Oxoglutarate <=> Phenylpyruvate + L-Glutamate (R00694, EC 2.6.1.1, 2.6.1.9). Catalysed by aspartate aminotransferase: F0M17_11655; histidinol-phosphate aminotransferase: F0M17_05555, hisC (F0M17_09065), F0M17_14230.
* D-Phenylalanine => Phenylpyruvate. D-Phenylalanine + H2O + Quinone <=> Phenylpyruvate + Ammonia + Hydroquinone (R01374, EC 1.4.5.1). Catalysed by D-amino-acid dehydrogenase: F0M17_01700.
* 2-Phenylacetamide => Phenylacetic acid. 2-Phenylacetamide + H2O <=> Phenylacetic acid + Ammonia (R02540, EC 3.5.1.4). Catalysed by amidase: F0M17_00290.
* L-Phenylalanine => 2-Phenylacetamide. L-Phenylalanine + Oxygen <=> 2-Phenylacetamide + CO2 (R00698, EC 1.11.1.21). Catalysed by catalase-peroxidase: katG (F0M17_01250).
* Phenethylamine <=> Phenylacetaldehyde. Phenethylamine + Oxygen + H2O <=> Phenylacetaldehyde + Ammonia + Hydrogen peroxide (R02613, EC 1.4.3.21). Catalysed by primary-amine oxidase: F0M17_12785.

This pathway is Phenylalanine metabolism - Glutamicibacter sp. ZJUTW.
KEGG pathway glu00360
Class: Metabolism > Amino acid metabolism
